# Porphyrin metabolism - Luteibacter aegosomatissinici
KEGG pathway laeo00860
Organism: Luteibacter aegosomatissinici (Prokaryotes > Bacteria > other Gammaproteobacteria > Luteibacter)
Projected from a reference pathway through KEGG orthologs, so not all of it need apply to this organism.
Only part of this genome's gene assignments is listed here.
Class: Metabolism > Metabolism of cofactors and vitamins

## Heme biosynthesis, plants and bacteria, glutamate => heme (module M00121, complete in this genome)
(1) L-Glutamate => L-Glutamyl-tRNA(Glu). tRNA(Glu) + L-Glutamate + ATP <=> L-Glutamyl-tRNA(Glu) + Diphosphate + AMP (R05578, EC 6.1.1.17). Catalysed by glutamyl-tRNA synthetase: gltX (L2Y97_08555).
(2) L-Glutamyl-tRNA(Glu) => (S)-4-Amino-5-oxopentanoate. L-Glutamyl-tRNA(Glu) + NADPH + H+ <=> (S)-4-Amino-5-oxopentanoate + tRNA(Glu) + NADP+ (R04109, EC 1.2.1.70). Catalysed by glutamyl-tRNA reductase: hemA (L2Y97_04935).
(3) (S)-4-Amino-5-oxopentanoate => 5-Aminolevulinate. 5-Aminolevulinate <=> (S)-4-Amino-5-oxopentanoate (R02272, EC 5.4.3.8). Catalysed by glutamate-1-semialdehyde 2,1-aminomutase: hemL (L2Y97_19335).
(4) 5-Aminolevulinate => Porphobilinogen. 2 5-Aminolevulinate <=> Porphobilinogen + 2 H2O (R00036, EC 4.2.1.24). Catalysed by porphobilinogen synthase: hemB (L2Y97_01890).
(5) Porphobilinogen => Hydroxymethylbilane. 4 Porphobilinogen + H2O <=> Hydroxymethylbilane + 4 Ammonia (R00084, EC 2.5.1.61). Catalysed by hydroxymethylbilane synthase: hemC (L2Y97_21905).
(6) Hydroxymethylbilane => Uroporphyrinogen III. Hydroxymethylbilane <=> Uroporphyrinogen III + H2O (R03165, EC 4.2.1.75). Catalysed by uroporphyrinogen-III synthase: L2Y97_02600.
(7) Uroporphyrinogen III => Coproporphyrinogen III. Uroporphyrinogen III <=> Coproporphyrinogen III + 4 CO2 (R03197, EC 4.1.1.37). Catalysed by uroporphyrinogen decarboxylase: hemE (L2Y97_05960).
(8) Coproporphyrinogen III => Protoporphyrinogen IX. Coproporphyrinogen III + Oxygen <=> Protoporphyrinogen IX + 2 CO2 + 2 H2O (R03220, EC 1.3.3.3). Catalysed by coproporphyrinogen III oxidase: hemF (L2Y97_01505).
(9) Protoporphyrinogen IX => Protoporphyrin. Protoporphyrinogen IX + 3 Acceptor <=> Protoporphyrin + 3 Reduced acceptor (R12605, EC 1.3.99.-). Catalysed by protoporphyrinogen IX oxidase: L2Y97_06395.
(10) Protoporphyrin => Heme. Protoporphyrin + Fe2+ <=> Heme + 2 H+ (R00310, EC 4.98.1.1). Catalysed by protoporphyrin/coproporphyrin ferrochelatase: hemH (L2Y97_19955).

## Cobalamin biosynthesis, cobyrinate a,c-diamide => cobalamin (module M00122, complete in this genome)
(1) Cob(II)yrinate a,c diamide => Adenosyl cobyrinate a,c diamide. 2 ATP + 2 Cob(II)yrinate a,c diamide + [Reduced NADPH---hemoprotein reductase] <=> 2 Triphosphate + 2 Adenosyl cobyrinate a,c diamide + [Oxidized NADPH---hemoprotein reductase] (R12184, EC 2.5.1.17). Catalysed by cob(I)alamin adenosyltransferase: cobO (L2Y97_20365).
(2) Adenosyl cobyrinate a,c diamide => Adenosyl cobyrinate hexaamide. Reaction R05225.
(3) Adenosyl cobyrinate hexaamide => Adenosyl cobinamide. ATP + Adenosyl cobyrinate hexaamide + (R)-1-Aminopropan-2-ol <=> ADP + Orthophosphate + Adenosyl cobinamide (R07302, EC 6.3.1.10). Catalysed by adenosylcobinamide-phosphate synthase: cbiB (L2Y97_20355).
(4) Adenosyl cobinamide => Adenosyl cobinamide phosphate. Adenosyl cobinamide + ATP <=> Adenosyl cobinamide phosphate + ADP (R05221, EC 2.7.1.156). Catalysed by adenosylcobinamide kinase / adenosylcobinamide-phosphate guanylyltransferase: cobU (L2Y97_20340). Alternatively: Adenosyl cobinamide + GTP <=> Adenosyl cobinamide phosphate + GDP (R06558, EC 2.7.1.156). Catalysed by adenosylcobinamide kinase / adenosylcobinamide-phosphate guanylyltransferase: cobU.
  Alternative to steps 3-4: Adenosyl cobyrinate hexaamide => Adenosyl cobinamide phosphate. Adenosyl cobyrinate hexaamide + D-1-Aminopropan-2-ol O-phosphate + ATP <=> Adenosyl cobinamide phosphate + ADP + Orthophosphate (R06529, EC 6.3.1.10). Catalysed by adenosylcobinamide-phosphate synthase: cbiB.
(5) Adenosyl cobinamide phosphate => Adenosine-GDP-cobinamide. Adenosyl cobinamide phosphate + GTP <=> Adenosine-GDP-cobinamide + Diphosphate (R05222, EC 2.7.7.62). Catalysed by adenosylcobinamide kinase / adenosylcobinamide-phosphate guanylyltransferase: cobU.
(6) New starting compound: Dimethylbenzimidazole => N1-(5-Phospho-alpha-D-ribosyl)-5,6-dimethylbenzimidazole. Nicotinate D-ribonucleotide + Dimethylbenzimidazole <=> Nicotinate + N1-(5-Phospho-alpha-D-ribosyl)-5,6-dimethylbenzimidazole + H+ (R04148, EC 2.4.2.21). Catalysed by nicotinate-nucleotide--dimethylbenzimidazole phosphoribosyltransferase: cobT (L2Y97_20335).
(7) N1-(5-Phospho-alpha-D-ribosyl)-5,6-dimethylbenzimidazole => alpha-Ribazole. N1-(5-Phospho-alpha-D-ribosyl)-5,6-dimethylbenzimidazole + H2O <=> alpha-Ribazole + Orthophosphate (R04594, EC 3.1.3.73). Catalysed by alpha-ribazole phosphatase: L2Y97_20330.
(8) Adenosine-GDP-cobinamide + alpha-Ribazole => Cobamide coenzyme. Reaction R05223.

## Further reactions
  Uroporphyrinogen III => Precorrin 2. 2 S-Adenosyl-L-methionine + Uroporphyrinogen III <=> 2 S-Adenosyl-L-homocysteine + Precorrin 2 (R03194, EC 2.1.1.107). Catalysed by uroporphyrin-III C-methyltransferase: L2Y97_02605.
  Coproporphyrin III => Fe-coproporphyrin III. Fe-coproporphyrin III + 2 H+ <=> Coproporphyrin III + Fe2+ (R11329, EC 4.99.1.9). Catalysed by protoporphyrin/coproporphyrin ferrochelatase: hemH.
  Cob(I)yrinate a,c diamide => Adenosyl cobyrinate a,c diamide. Cob(I)yrinate a,c diamide + ATP <=> Adenosyl cobyrinate a,c diamide + Triphosphate (R05220, EC 2.5.1.17). Catalysed by cob(I)alamin adenosyltransferase: cobO.
  Uroporphyrinogen I => Coproporphyrinogen I. Uroporphyrinogen I <=> Coproporphyrinogen I + 4 CO2 (R04972, EC 4.1.1.37). Catalysed by uroporphyrinogen decarboxylase: hemE.
  Fe2+ => Fe3+. Oxygen + 4 Fe2+ + 4 H+ <=> 4 Fe3+ + 2 H2O (R00078, EC 1.16.3.1). Catalysed by bacterioferritin: bfr (L2Y97_01365), L2Y97_19420.
  Heme => Heme O. Heme + H2O + trans,trans-Farnesyl diphosphate <=> Heme O + Diphosphate (R07411, EC 2.5.1.141). Catalysed by heme o synthase: cyoE (L2Y97_19965).
  Cob(I)alamin => Cobamide coenzyme. ATP + Cob(I)alamin <=> Triphosphate + Cobamide coenzyme (R01492, EC 2.5.1.17). Catalysed by cob(I)alamin adenosyltransferase: cobO.
  Cobinamide => Adenosyl cobinamide. ATP + Cobinamide <=> Triphosphate + Adenosyl cobinamide (R07268, EC 2.5.1.17). Catalysed by cob(I)alamin adenosyltransferase: cobO.

## Modules complete in this genome
  Heme biosynthesis, plants and bacteria, glutamate => heme (M00121)
  Cobalamin biosynthesis, cobyrinate a,c-diamide => cobalamin (M00122)
